Organism: Genlisea aurea
Source: PlantRegMap
Method: promoter scan with the factor's binding motif, no further support

Genes with the motif in their promoter (530):
M569_01501 M569_02797 M569_05891 M569_05007 M569_14818 M569_16361 M569_09531 M569_04275 M569_09950 M569_14863 M569_14235 M569_05937 M569_00681 M569_12759 M569_17658 M569_12985 M569_06273 M569_14369 M569_12602 M569_13617 M569_17464 M569_04979 M569_07335 M569_16538 M569_11112
M569_04191 M569_11173 M569_07881 M569_16517 M569_01677 M569_12248 M569_12632 M569_00827 M569_02081 M569_05561 M569_13656 M569_12598 M569_02782 M569_11167 M569_12145 M569_06557 M569_15639 M569_15377 M569_00375 M569_01663 M569_11313 M569_13453 M569_12373 M569_08897 M569_10878
M569_04251 M569_11320 M569_08697 M569_14900 M569_09395 M569_17279 M569_00535 M569_09931 M569_01020 M569_15543 M569_15314 M569_07268 M569_13139 M569_16938 M569_11397 M569_04613 M569_00883 M569_12501 M569_14865 M569_00708 M569_15842 M569_05215 M569_14214 M569_08807 M569_09469
M569_08872 M569_03424 M569_14112 M569_11554 M569_03620 M569_01652 M569_17438 M569_09922 M569_04175 M569_00799 M569_06366 M569_11429 M569_14797 M569_05038 M569_05242 M569_09942 M569_03618 M569_02105 M569_06508 M569_05649 M569_09801 M569_09911 M569_00665 M569_16577 M569_12160
M569_15650 M569_14804 M569_16677 M569_05715 M569_08528 M569_16434 M569_01474 M569_16311 M569_10181 M569_04202 M569_01311 M569_15473 M569_06008 M569_05218 M569_15516 M569_13415 M569_17130 M569_06740 M569_16534 M569_00428 M569_14774 M569_13836 M569_05528 M569_11461 M569_07428
M569_01632 M569_03250 M569_13387 M569_04921 M569_07684 M569_07142 M569_12959 M569_09001 M569_08082 M569_05798 M569_01903 M569_06509 M569_06440 M569_15950 M569_04952 M569_13735 M569_00906 M569_00051 M569_12580 M569_14989 M569_14399 M569_03882 M569_08358 M569_04023 M569_15123
M569_09270 M569_00339 M569_00830 M569_04352 M569_07816 M569_14211 M569_07076 M569_05234 M569_05289 M569_00718 M569_08225 M569_10182 M569_16852 M569_00750 M569_12894 M569_08413 M569_15091 M569_04301 M569_02304 M569_14284 M569_06695 M569_08653 M569_02064 M569_03897 M569_08631
M569_04351 M569_13174 M569_14270 M569_05951 M569_11149 M569_02003 M569_13185 M569_03718 M569_16107 M569_11117 M569_10164 M569_04021 M569_00630 M569_09924 M569_08955 M569_10879 M569_08680 M569_11005 M569_02462 M569_16721 M569_17095 M569_01530 M569_05217 M569_15707 M569_08668
M569_16433 M569_13555 M569_15103 M569_14147 M569_02188 M569_12957 M569_05888 M569_14499 M569_12802 M569_09907 M569_06636 M569_05716 M569_08752 M569_09738 M569_12617 M569_08197 M569_12956 M569_16904 M569_11036 M569_11076 M569_14289 M569_01024 M569_12555 M569_17314 M569_15712
M569_06181 M569_12470 M569_04060 M569_02096 M569_08357 M569_01347 M569_04533 M569_03346 M569_15833 M569_03688 M569_14524 M569_04223 M569_03899 M569_01651 M569_04556 M569_15213 M569_04687 M569_12115 M569_07322 M569_04332 M569_11285 M569_16596 M569_03906 M569_12062 M569_09290
M569_10654 M569_11428 M569_02337 M569_14631 M569_01412 M569_05562 M569_15159 M569_05710 M569_09069 M569_04430 M569_04658 M569_09802 M569_00954 M569_17369 M569_12906 M569_05585 M569_16257 M569_00796 M569_03912 M569_15266 M569_14290 M569_02039 M569_02002 M569_10629 M569_06657
M569_17489 M569_05596 M569_14678 M569_09042 M569_08155 M569_10902 M569_14607 M569_01163 M569_01964 M569_09178 M569_02066 M569_11383 M569_00143 M569_01965 M569_01722 M569_14167 M569_12337 M569_09990 M569_17228 M569_03358 M569_05794 M569_11927 M569_02652 M569_08270 M569_04010
M569_12892 M569_01748 M569_01499 M569_11890 M569_12932 M569_16751 M569_12794 M569_09295 M569_08456 M569_05619 M569_05913 M569_08869 M569_08818 M569_11668 M569_12046 M569_06048 M569_13678 M569_15948 M569_01528 M569_09373 M569_03627 M569_08213 M569_14267 M569_02269 M569_12432
M569_16515 M569_12647 M569_12988 M569_00755 M569_14239 M569_01054 M569_10730 M569_01723 M569_15738 M569_05207 M569_06776 M569_02774 M569_09048 M569_09740 M569_15685 M569_11839 M569_04009 M569_17203 M569_11430 M569_08554 M569_08367 M569_08163 M569_00759 M569_06904 M569_11143
M569_04923 M569_14079 M569_03893 M569_14170 M569_15201 M569_17048 M569_03099 M569_10201 M569_09692 M569_12133 M569_03723 M569_05183 M569_07279 M569_04875 M569_15679 M569_02268 M569_15890 M569_10066 M569_15202 M569_17204 M569_11959 M569_01973 M569_15930 M569_03310 M569_07136
M569_07987 M569_06725 M569_06572 M569_15588 M569_11828 M569_05895 M569_03796 M569_13725 M569_04571 M569_15618 M569_11494 M569_14096 M569_16583 M569_02907 M569_05526 M569_05473 M569_15527 M569_05260 M569_10924 M569_04360 M569_05583 M569_03617 M569_02377 M569_12912 M569_13898
M569_11307 M569_11835 M569_06329 M569_00131 M569_17256 M569_03980 M569_05856 M569_13039 M569_06199 M569_10956 M569_07102 M569_08780 M569_08638 M569_08474 M569_07150 M569_11135 M569_10615 M569_03727 M569_04638 M569_12719 M569_13791 M569_07579 M569_01477 M569_14276 M569_00861
M569_04277 M569_06391 M569_10656 M569_09568 M569_02853 M569_12147 M569_12294 M569_16849 M569_13683 M569_05006 M569_14776 M569_17297 M569_03936 M569_07898 M569_08749 M569_05102 M569_06142 M569_02228 M569_12169 M569_03641 M569_02900 M569_05293 M569_15713 M569_16264 M569_10889
M569_13761 M569_13636 M569_08628 M569_10561 M569_06023 M569_06421 M569_17521 M569_01704 M569_07068 M569_00430 M569_12183 M569_03942 M569_06504 M569_06026 M569_07105 M569_09139 M569_15514 M569_07276 M569_07818 M569_10816 M569_04870 M569_04657 M569_05160 M569_12225 M569_09259
M569_06773 M569_06012 M569_15943 M569_08482 M569_17004 M569_13930 M569_11498 M569_12757 M569_17116 M569_02552 M569_13876 M569_01656 M569_08063 M569_10591 M569_07779 M569_14996 M569_08895 M569_04463 M569_11777 M569_11768 M569_05620 M569_14476 M569_11765 M569_15929 M569_16114
M569_16064 M569_12992 M569_02946 M569_14550 M569_06759 M569_06201 M569_03307 M569_08874 M569_02114 M569_14734 M569_12146 M569_11295 M569_08306 M569_13104 M569_03920 M569_02378 M569_03298 M569_14659 M569_07133 M569_06103 M569_03626 M569_06487 M569_14864 M569_05602 M569_06805
M569_04162 M569_11901 M569_11479 M569_00919 M569_10579

Regulon: M569_12220 targets
